N-acetylneuraminate metabolism in Malaciobacter halophilus

Class: Amino-sugar metabolism. Proteins placed by automatic annotation (unreviewed entries).

Member: N-acylneuraminate cytidylyltransferase (EC 2.7.7.43). Genes: CP960_13130 (A0A2N1IZH5)
  an N-acylneuraminate + CTP = a CMP-N-acyl-beta-neuraminate + diphosphate [RHEA:11344]
